Organism: Avicennia marina
Source: MapMan bin assignment (PLAZA 5.0)

Genes assigned to this bin (1):
- MSTRG.16505

MapMan bin: Protein modification > phosphorylation > protein aspartate phosphatase superfamily > FCP phosphatase families > subcluster J phosphatase
Identifier: 18.4.26.1.8
Parent bin: Protein modification > phosphorylation > protein aspartate phosphatase superfamily > FCP phosphatase families
